AGORA2 Cryptobacterium curtum DSM 15641: Heme synthesis
Organism: Cryptobacterium curtum DSM 15641
6 reactions and 6 genes.

- Coproporphyrinogen III + 2 H+ + O2 -> 2 CO2 + 2 H2O + Protoporphyrinogen IX in the cytosol. Coproporphyrinogen Oxidase (O2 Required) (EC 1.3.3.3), encoded by g.1643.peg.1152.
- Fe2+ + Protoporphyrin -> 2 H+ + Protoheme in the cytosol. Ferrochelatase, Cytosol, encoded by g.1643.peg.932.
- L-Glutamate 1-semialdehyde <-> 5-Amino-4-oxopentanoate in the cytosol. glutamate-1-semialdehyde aminotransferase (EC 5.4.3.8), encoded by g.1643.peg.574.
- 2 5-Amino-4-oxopentanoate -> 2 H2O + H+ + Porphobilinogen in the cytosol. Porphobilinogen Synthase (EC 4.2.1.24), encoded by g.1643.peg.868.
- H2O + 4 Porphobilinogen -> Hydroxymethylbilane + 4 Ammonium in the cytosol. Hydroxymethylbilane Synthase (EC 2.5.1.61, 4.3.1.8), encoded by g.1643.peg.366.
- Hydroxymethylbilane -> H2O + Uroporphyrinogen III in the cytosol. Uroporphyrinogen-Iii Synthase (EC 4.2.1.75), encoded by g.1643.peg.103.

Genes: g.1643.peg.1152, g.1643.peg.932, g.1643.peg.574, g.1643.peg.366, g.1643.peg.868, g.1643.peg.103